One subsystem of EMBL GEMs Caballeronia glebae, a genome-scale metabolic model of Caballeronia glebae: 3 reactions and 6 genes.
The model file names no subsystems; reactions are grouped by the subsystem or pathway that their identifiers have in BiGG, VMH, KEGG or MetaCyc, so a group may be only a fragment of its pathway.

1. Glycerol-3-phosphate dehydrogenase (FAD), EC 1.1.99.5
   Flavin adenine dinucleotide oxidized + Glycerol 3-phosphate → Dihydroxyacetone phosphate + Flavin adenine dinucleotide reduced  (cytosol)
   Genes: WP_086968819.1

2. Inositol 2-dehydrogenase, EC 1.1.1.18
   Myo-Inositol + Nicotinamide adenine dinucleotide → H+ + Nicotinamide adenine dinucleotide - reduced + 2-Inosose  (cytosol)
   Genes: WP_086965732.1 or WP_086966313.1

3. 3-oxoacid CoA-transferase (Succinyl-CoA: acetoacetate), EC 2.8.3.5
   Acetoacetate + Succinyl-CoA → Acetoacetyl-CoA + Succinate  (cytosol)
   Genes: WP_086965823.1 or WP_086966438.1 or (WP_086965822.1 and WP_086965823.1) or (WP_086965823.1 and WP_086966438.1)

Subsystem: Central Metabolism